Organism: Microbacterium rhizomatis. Proteins placed by automatic annotation (unreviewed entries).

Member: glycine hydroxymethyltransferase (EC 2.1.2.1). Genes: glyA (F6B43_06975, A0A5J5J957)
  (6R)-5,10-methylene-5,6,7,8-tetrahydrofolate + glycine + H2O = (6S)-5,6,7,8-tetrahydrofolate + L-serine [RHEA:15481]
Member: methylenetetrahydrofolate reductase (NADH) (EC 1.5.1.54); methylenetetrahydrofolate reductase [NAD(P)H] (EC 1.5.1.20). Genes: F6B43_13225 (A0A5J5J1Z5), F6B43_05235 (A0A5J5J6G6)
  (6S)-5-methyl-5,6,7,8-tetrahydrofolate + NAD(+) = (6R)-5,10-methylene-5,6,7,8-tetrahydrofolate + NADH + H(+) [RHEA:19821]
Member: methenyltetrahydrofolate cyclohydrolase (EC 3.5.4.9); methylenetetrahydrofolate dehydrogenase (NADP(+)) (EC 1.5.1.5). Genes: folD (F6B43_06970, A0A5J5J5J7)
  (6R)-5,10-methenyltetrahydrofolate + H2O = (6R)-10-formyltetrahydrofolate + H(+) [RHEA:23700]
  (6R)-5,10-methylene-5,6,7,8-tetrahydrofolate + NADP(+) = (6R)-5,10-methenyltetrahydrofolate + NADPH [RHEA:22812]

Pathway: tetrahydrofolate interconversion (one-carbon metabolism) in Microbacterium rhizomatis.
